Pathway: Neuroactive ligand signaling - Macrosteles quadrilineatus (aster leafhopper)
KEGG pathway mqu04082
Organism: Macrosteles quadrilineatus (aster leafhopper) (Eukaryotes > Animals > Insects > other Insecta)
Derived from the reference map by orthology, which does not show that the pathway is active here.
Class: Environmental Information Processing > Signaling molecules and interaction

Neuroactive ligand signaling is a process where receptors and ligands on the cell membrane initiate intracellular signaling pathways. It plays a crucial role in the development of various brain disorders.

Interactions and regulation (reference wiring, genes placed by orthology)
* Key: -> activation, -| inhibition, => induced expression, =| repressed expression, --- binding, -+- dissociation, ..> indirect effect, -/- lost interaction, ... state change.
* Galphaq -> norpA/Plc21C
* norpA/Plc21C is linked to 128991569 [PRKCA] via Diacylglycerol
* L-Glutamate is linked to 128992858 [GRM5] (relation type not given)
* 128992858 [GRM5] -> Galphaq

Genes
* 128992858: metabotropic glutamate receptor 1-like [K04604]
* Galphaq (128997853): guanine nucleotide-binding protein G(q) subunit alpha isoform X1 [K04634]
* norpA (128985468): 1-phosphatidylinositol 4,5-bisphosphate phosphodiesterase isoform X1 [K05858; EC 3.1.4.11]
* Plc21C (128986127): 1-phosphatidylinositol 4,5-bisphosphate phosphodiesterase classes I and II [K05858; EC 3.1.4.11]
* 128991569: protein kinase C, brain isozyme-like isoform X1 [K02677; EC 2.7.11.13]
